# Novobiocin biosynthesis - Neobacillus nitrireducens OS1-33
KEGG pathway nnr00401
Organism: Neobacillus nitrireducens OS1-33 (Prokaryotes > Bacteria > Bacilli > Caryophanales)
The steps and any description are KEGG's general ones. This genome's genes are matched to them by orthology.
Only part of this genome's gene assignments is listed here.
Class: Metabolism > Biosynthesis of other secondary metabolites

## Reactions
  L-Tyrosine <=> 3-(4-Hydroxyphenyl)pyruvate. L-Tyrosine + 2-Oxoglutarate <=> 3-(4-Hydroxyphenyl)pyruvate + L-Glutamate (R00734, EC 2.6.1.9). Catalysed by histidinol-phosphate aminotransferase: hisC (RCG22_23690).
